A KEGG organism pathway
Organism: Jeotgalicoccus sp. ATCC 8456 (Prokaryotes > Bacteria > Bacilli > Jeotgalicoccus)
Genes are placed on KEGG's reference pathway by orthology. The organism may not use every step.

[Reactions]
- 1D-myo-Inositol 3-phosphate => myo-Inositol. 1D-myo-Inositol 3-phosphate + H2O <=> myo-Inositol + Orthophosphate (R01187, EC 3.1.3.25). Catalysed by myo-inositol-1(or 4)-monophosphatase: JEM45_04135.
- Inositol 1-phosphate => myo-Inositol. Inositol 1-phosphate + H2O <=> myo-Inositol + Orthophosphate (R01185, EC 3.1.3.25). Catalysed by myo-inositol-1(or 4)-monophosphatase: JEM45_04135.
- Glycerone phosphate => D-Glyceraldehyde 3-phosphate. D-Glyceraldehyde 3-phosphate <=> Glycerone phosphate (R01015, EC 5.3.1.1). Catalysed by triosephosphate isomerase (TIM): JEM45_05100.
- myo-Inositol 4-phosphate => myo-Inositol. myo-Inositol 4-phosphate + H2O <=> myo-Inositol + Orthophosphate (R01186, EC 3.1.3.25). Catalysed by myo-inositol-1(or 4)-monophosphatase: JEM45_04135.

This pathway is Inositol phosphate metabolism - Jeotgalicoccus sp. ATCC 8456.
KEGG pathway jea00562
Class: Metabolism > Carbohydrate metabolism
